Pathway: Cyanoamino acid metabolism - Halogeometricum borinquense
KEGG pathway hbo00460
Organism: Halogeometricum borinquense (Prokaryotes > Archaea > Methanobacteriota > Halogeometricum)
Genes are placed on KEGG's reference pathway by orthology. The organism may not use every step.
Class: Metabolism > Metabolism of other amino acids

Reactions:
* L-Asparagine => L-Aspartate. L-Asparagine + H2O <=> L-Aspartate + Ammonia (R00485, EC 3.5.1.1). Catalysed by L-asparaginase: Hbor_08830; L-asparaginase / beta-aspartyl-peptidase: Hbor_09920.
* 3-Cyano-L-alanine => gamma-Glutamyl-beta-cyanoalanine. 3-Cyano-L-alanine + L-Glutamate <=> gamma-Glutamyl-beta-cyanoalanine + H2O (R03970, EC 2.3.2.2). Catalysed by gamma-glutamyltranspeptidase / glutathione hydrolase: Hbor_05840.
* 3-Aminopropiononitrile => gamma-Glutamyl-beta-aminopropiononitrile. 3-Aminopropiononitrile + L-Glutamate <=> gamma-Glutamyl-beta-aminopropiononitrile + H2O (R03971, EC 2.3.2.2). Catalysed by gamma-glutamyltranspeptidase / glutathione hydrolase: Hbor_05840.
* Dhurrin => (S)-4-Hydroxymandelonitrile. Dhurrin + H2O <=> (S)-4-Hydroxymandelonitrile + beta-D-Glucose (R10035, EC 3.2.1.21). Catalysed by beta-glucosidase: Hbor_33610.
* Glycine <=> L-Serine. 5,10-Methylenetetrahydrofolate + Glycine + H2O <=> Tetrahydrofolate + L-Serine (R00945, EC 2.1.2.1). Catalysed by glycine hydroxymethyltransferase: Hbor_13750, Hbor_39860.
* Prunasin => Mandelonitrile. Prunasin + H2O <=> Mandelonitrile + D-Glucose (R02558, EC 3.2.1.21). Catalysed by beta-glucosidase: Hbor_33610.
* Amygdalin => Prunasin. Prunasin + D-Glucose <=> Amygdalin + H2O (R02985, EC 3.2.1.21). Catalysed by beta-glucosidase: Hbor_33610.
* Lotaustralin => (2R)-2-Hydroxy-2-methylbutanenitrile. Lotaustralin + H2O <=> (2R)-2-Hydroxy-2-methylbutanenitrile + beta-D-Glucose (R10039, EC 3.2.1.21). Catalysed by beta-glucosidase: Hbor_33610.
* Linamarin => Acetone cyanohydrin. Linamarin + H2O <=> Acetone cyanohydrin + beta-D-Glucose (R10040, EC 3.2.1.21). Catalysed by beta-glucosidase: Hbor_33610.
